Organism: Camelina sativa

Inferred computationally, by protein orthology, from the curated rice pathway; names of forms and residue numbers follow that pathway's proteins.

Steps in order:

Step 1. homoserine kinase
homoserine + ATP => O-phospho-L-homoserine + ADP
Compartment: plastid stroma
Catalysed by: Homologues of GHMP kinases ATP-binding protein (LOC_OS02G58510.1) [cytosol], homoserine kinase activity (EC 2.7.1.39)
Where:
  homoserine = L-homoserine
  Homologues of GHMP kinases ATP-binding protein (LOC_OS02G58510.1) = any of Csa01g032610, LOC104721250, LOC104729674, LOC104716599
Follows, from another pathway: homoserine dehydrogenase
Followed by: step 2

Step 2. threonine synthase
O-phospho-L-homoserine + H2O => Pi + L-Thr
Compartment: cytosol
Catalysed by: Homologues of threonine synthase (LOC_OS01G49890.1), threonine synthase activity (EC 4.2.3.1)
Where:
  L-Thr = L-threonine zwitterion
  Homologues of threonine synthase (LOC_OS01G49890.1) = any of LOC104730339, LOC104751129, Csa11g013690, LOC104717215, LOC104701964, LOC104712889

Participating genes (10): Csa01g032610, Csa11g013690, LOC104701964, LOC104712889, LOC104716599, LOC104717215, LOC104721250, LOC104729674, LOC104730339, LOC104751129

These steps make up the pathway: Threonine biosynthesis from homoserine
Plant Reactome R-CST-1119262; GO: L-threonine biosynthetic process (GO:0009088)

Parent pathway: Amino acid biosynthesis